Organism: Desulfosporosinus youngiae DSM 17734. Proteins placed by automatic annotation (unreviewed entries).

Other members. Genes: lspA (DesyoDRAFT_4560, H5XY11)

Pathway: lipoprotein biosynthesis (signal peptide cleavage) (protein modification) in Desulfosporosinus youngiae DSM 17734.
